Ether lipid metabolism in Drosophila yakuba
Subsystem of Path2Models BMID000000140701, a genome-scale metabolic model of Drosophila yakuba. It holds 12 reactions and 25 genes.
The model assigns no subsystems; reactions are grouped by the KEGG pathway of their KEGG reaction, so a group may be only a fragment of its pathway. Arrows are two-way because the pipeline did not curate directions.

- 1-acylglycerone 3-phosphate + fatty alcohol ⇌ Long-chain acid anion + O-alkylglycerone phosphate in the intracellular. 1-Acyl-glycerone-3-phosphate:long-chain-alcohol O-3-phospho-2-oxopropanyltransferase (EC 2.5.1.26), encoded by Agps. KEGG R04311.
- H2O + 2-Acyl-1-alkyl-sn-glycero-3-phosphate ⇌ 2 H(+) + phosphate + 1-alkyl-2-acyl-sn-glycerol in the intracellular. 1-Alkyl-2-acyl-sn-glycero-3-phosphate phosphohydrolase (EC 3.1.3.4), encoded by LOC6528755 or LOC6539328 or Dyak_GE19506 or LOC6535152 or LOC6535150 or LOC6528754 or Dyak_GE23017 or Dyak_GE23018 or Dyak_GE23019 or Dyak_GE23020 or Lpin. KEGG R04162.
- CDP-ethanolamine(1-) + 1-alkyl-2-acyl-sn-glycerol ⇌ CMP + 1-alkyl-2-acyl-sn-glycero-3-phosphoethanolamine in the intracellular. CDPethanolamine:1-alkyl-2-acylglycerol ethanolaminephosphotransferase (EC 2.7.8.1), encoded by LOC6529729 or LOC6526906. KEGG R06364.
- H(+) + 1-alkyl-sn-glycero-3-phosphocholine + acetate ⇌ 1-alkyl-2-acetyl-sn-glycero-3-phosphocholine + H2O in the intracellular. 1-Alkyl-2-acetyl-sn-glycero-3-phosphocholine acetohydrolase (EC 3.1.1.47), encoded by Lis-1 or Paf-AHalpha or LPCAT. KEGG R04452.
- 1-alkyl-sn-glycero-3-phosphocholine + acetyl-CoA(4-) ⇌ CoA + 1-alkyl-2-acetyl-sn-glycero-3-phosphocholine in the intracellular. Acetyl-CoA:1-alkyl-sn-glycero-3-phosphocholine 2-O-acetyltransferase (EC 2.3.1.67), encoded by LPCAT or Lis-1 or Paf-AHalpha. KEGG R03437.
- 1-alkyl-sn-glycero-3-phosphocholine + fatty acid anion ⇌ 2-acyl-1-alkyl-sn-glycero-3-phosphocholine + H2O in the intracellular. Plasmanylcholine 2-acylhydrolase (EC 3.1.1.4), encoded by LOC6538070 or GIIIspla2 or LOC6524214 or sPLA2 or iPLA2-VIA or GXIVsPLA2 or LPCAT. KEGG R07387.
- 1-alkyl-sn-glycero-3-phosphocholine + acyl-CoA ⇌ CoA + 2-acyl-1-alkyl-sn-glycero-3-phosphocholine in the intracellular. Acyl-CoA:1-alkyl-sn-glycero-3-phosphocholine O-acyltransferase (EC 2.3.1.23, 2.3.1.63), encoded by LPCAT or LOC6538070 or GIIIspla2 or LOC6524214 or sPLA2 or iPLA2-VIA or GXIVsPLA2. KEGG R03438.
- 1-(alk-1-enyl)-sn-glycero-3-phosphoethanolamine + fatty acid anion ⇌ 1-(alk-1-enyl)-2-acyl-sn-glycero-3-phosphoethanolamine + H2O in the intracellular. Plasmenylethanolamine 2-acylhydrolase (EC 3.1.1.4), encoded by LOC6538070 or GIIIspla2 or LOC6524214 or sPLA2 or iPLA2-VIA or GXIVsPLA2. KEGG R07379.
- H(+) + 1-(alk-1-enyl)-2-acyl-sn-glycero-3-phosphoethanolamine + CMP ⇌ 1-O-(alk-1-enyl)-2-O-acylglycerol + CDP-ethanolamine(1-) in the intracellular. R07384 (EC 2.7.8.1), encoded by LOC6529729 or LOC6526906. KEGG R07384.
- H(+) + phosphoethanolamine + 1-O-(alk-1-enyl)-2-O-acylglycerol ⇌ 1-(alk-1-enyl)-2-acyl-sn-glycero-3-phosphoethanolamine + H2O in the intracellular. Plasmenylethanolamine ethanolamine phosphohydrolase (EC 3.1.4.3), encoded by LOC6529729 or LOC6526906. KEGG R07381.
- H(+) + 1-(alk-1-enyl)-2-acyl-sn-glycero-3-phosphoethanolamine + H2O ⇌ ethanolamine + 2-Acyl-1-(1-alkenyl)-sn-glycero-3-phosphate in the intracellular. R07385 (EC 3.1.4.4), encoded by Pld3 or Pld. KEGG R07385.
- CoA + 1-(alk-1-enyl)-2-acyl-sn-glycero-3-phosphoethanolamine ⇌ acyl-CoA + 1-(alk-1-enyl)-sn-glycero-3-phosphoethanolamine in the intracellular. Acyl-CoA:1-alkenylglycerophosphoethanolamine O-acyltransferase (EC 2.3.1.121), encoded by LOC6538070 or GIIIspla2 or LOC6524214 or sPLA2 or iPLA2-VIA or GXIVsPLA2. KEGG R04413.

Genes: Agps, LOC6528755, LOC6539328, Dyak_GE19506, LOC6535152, LOC6535150, LOC6528754, Dyak_GE23017, Dyak_GE23018, Dyak_GE23019, Dyak_GE23020, Lpin, LOC6529729, LOC6526906, Lis-1, Paf-AHalpha, LPCAT, LOC6538070, GIIIspla2, LOC6524214, sPLA2, iPLA2-VIA, GXIVsPLA2, Pld3, Pld